Alanine and Aspartate Metabolism in Labrenzia aggregata RMAR6 6
Subsystem of EMBL GEMs Labrenzia aggregata RMAR6 6, a genome-scale metabolic model of Labrenzia aggregata RMAR6 6. It holds 5 reactions and 11 genes.
The model file names no subsystems; reactions are grouped by the subsystem or pathway that their identifiers have in BiGG, VMH, KEGG or MetaCyc, so a group may be only a fragment of its pathway.

1. Alanine racemase (ALAR), EC 5.1.1.1
   L-Alanine <=> D-Alanine  (cytosol)
   Genes: WP_077290114.1

2. L-alanine transaminase (ALATA_L), EC 2.6.1.2
   2-Oxoglutarate + L-Alanine <=> L-Glutamate + Pyruvate  (cytosol)
   Genes: WP_022999411.1 or WP_077293235.1 or WP_077293365.1

3. Aspartate transaminase (ASPTA), EC 2.6.1.1
   2-Oxoglutarate + L-Aspartate <=> L-Glutamate + Oxaloacetate  (cytosol)
   Genes: WP_022997972.1 or WP_077290601.1 or WP_077292296.1 or WP_077292545.1 or WP_077292748.1 or WP_077293235.1

4. Asparagine synthase (glutamine-hydrolysing) (ASNS1), EC 6.3.5.4
   L-Aspartate + ATP + L-Glutamine + H2O => AMP + L-Asparagine + L-Glutamate + H+ + Diphosphate  (cytosol)
   Genes: WP_062488487.1

5. L-aspartate oxidase (ASPO1), EC 1.4.3.2
   L-Aspartate + H2O + O2 => Hydrogen peroxide + Ammonium + Oxaloacetate  (cytosol)
   Genes: WP_077290697.1